Organism: Fragaria vesca
Source: MapMan bin assignment (PLAZA 5.0)

Genes assigned to this bin (1):
- FvH4_1g25450

MapMan bin: Chromatin organisation > nucleosome remodeling > ISWI chromatin remodeling complexes > ISWI-CDD complex > component DDW
Identifier: 12.4.2.4.2
Parent bin: Chromatin organisation > nucleosome remodeling > ISWI chromatin remodeling complexes > ISWI-CDD complex
